EMBL GEMs Oceanibulbus indolifex HEL 45: Glycolysis / Gluconeogenesis
Organism: Oceanibulbus indolifex HEL 45
17 reactions and 17 genes.
The model file names no subsystems; reactions are grouped by the subsystem or pathway that their identifiers have in BiGG, VMH, KEGG or MetaCyc, so a group may be only a fragment of its pathway.

1. Enolase, EC 4.2.1.11
   D-Glycerate 2-phosphate <-> H2O + Phosphoenolpyruvate  (cytosol)
   Genes: WP_007119764.1

2. Pyruvate kinase, EC 2.7.1.40
   ADP + H+ + Phosphoenolpyruvate -> ATP + Pyruvate  (cytosol)
   Genes: WP_007118127.1 or WP_007119967.1

3. Pyruvate-ferredoxin oxidoreductase, EC 1.2.7.1, 1.2.7.11
   CoA + Pyruvate + 2 Oxidized ferredoxin -> Acetyl-CoA + CO2 + H+ + 2 Reduced ferredoxin  (cytosol)

4. Fructose-bisphosphate aldolase, EC 4.1.2.13
   D-Fructose 1,6-bisphosphate <-> Dihydroxyacetone phosphate + Glyceraldehyde 3-phosphate  (cytosol)
   Genes: WP_007119699.1

5. Triose-phosphate isomerase, EC 5.3.1.1
   Dihydroxyacetone phosphate <-> Glyceraldehyde 3-phosphate  (cytosol)
   Genes: WP_007119943.1 or WP_007120313.1

6. Glyceraldehyde-3-phosphate dehydrogenase, EC 1.2.1.59
   Glyceraldehyde 3-phosphate + NAD+ + Phosphate <-> 3-Phospho-D-glyceroyl phosphate + H+ + NADH  (cytosol)
   Genes: WP_007117598.1 or WP_007119917.1

7. Glyceraldehyde-3-phosphate dehydrogenase (NAD(P)+) (phosphorylating), EC 1.2.1.59
   3-Phospho-D-glyceroyl phosphate + H+ + NADPH -> Glyceraldehyde 3-phosphate + NADP+ + Phosphate  (cytosol)
   Genes: WP_007117598.1

8. Phosphoglycerate kinase, EC 2.7.2.3
   3-Phospho-D-glycerate + ATP <-> 3-Phospho-D-glyceroyl phosphate + ADP  (cytosol)
   Genes: WP_007119943.1

9. Fructose-bisphosphatase, EC 3.1.3.11
   D-Fructose 1,6-bisphosphate + H2O -> D-Fructose 6-phosphate + Phosphate  (cytosol)
   Genes: WP_007119355.1

10. Glucose 6 phosphate isomerase, EC 5.3.1.9
   Beta D glucose 6 phosphate <-> D-Fructose 6-phosphate  (cytosol)
   Genes: WP_040701134.1

11. Glucose-6-phosphate isomerase, EC 5.3.1.9
   D-Glucose 6-phosphate <-> D-Fructose 6-phosphate  (cytosol)
   Genes: WP_040701134.1

12. Hexokinase (D-glucose:ATP), EC 2.7.1.2
   ATP + D-Glucose -> ADP + D-Glucose 6-phosphate + H+  (cytosol)
   Genes: WP_007117754.1 or WP_007121268.1

13. PEPCK re, EC 4.1.1.32
   GTP + Oxaloacetate -> CO2 + GDP + Phosphoenolpyruvate  (cytosol)
   Genes: WP_007118039.1

14. Phosphoglycerate mutase, EC 5.4.2.12
   D-Glycerate 2-phosphate <-> 3-Phospho-D-glycerate  (cytosol)
   Genes: WP_007118218.1 or WP_007120326.1 or WP_040700803.1

15. Glycogen phosphorylase
   Glycogen + Phosphate -> D-Glucose 1-phosphate  (cytosol)

16. Glucose-1-phosphate adenylyltransferase, EC 2.7.7.27
   ATP + D-Glucose 1-phosphate + H+ -> ADPglucose + Diphosphate  (cytosol)
   Genes: WP_007118347.1

17. Glycogen synthase (ADPGlc), EC 2.4.1.21
   ADPglucose -> ADP + Glycogen + H+  (cytosol)